Organism: Ureibacillus yapensis. Proteins placed by automatic annotation (unreviewed entries).

Sub-pathway: L-histidine from 5-phospho-alpha-D-ribose 1-diphosphate
Step 1 of 9: ATP phosphoribosyltransferase (EC 2.4.2.17). Genes: hisG (D1B33_09545, A0A396S7F7)
  1-(5-phospho-beta-D-ribosyl)-ATP + diphosphate = 5-phospho-alpha-D-ribose 1-diphosphate + ATP [RHEA:18473]
Step 3 of 9: phosphoribosyl-AMP cyclohydrolase (EC 3.5.4.19); phosphoribosyl-ATP diphosphatase (EC 3.6.1.31). Genes: hisI (D1B33_09570, A0A396SDJ4)
  1-(5-phospho-beta-D-ribosyl)-5'-AMP + H2O = 1-(5-phospho-beta-D-ribosyl)-5-[(5-phospho-beta-D-ribosylamino)methylideneamino]imidazole-4-carboxamide [RHEA:20049]
  1-(5-phospho-beta-D-ribosyl)-ATP + H2O = 1-(5-phospho-beta-D-ribosyl)-5'-AMP + diphosphate + H(+) [RHEA:22828]
Step 5 of 9: imidazole glycerol-phosphate synthase (EC 4.3.2.10). Genes: hisF (D1B33_09565, A0A396SAY3)
  5-[(5-phospho-1-deoxy-D-ribulos-1-ylimino)methylamino]-1-(5-phospho-beta-D-ribosyl)imidazole-4-carboxamide + L-glutamine = D-erythro-1-(imidazol-4-yl)glycerol 3-phosphate + 5-amino-1-(5-phospho-beta-D-ribosyl)imidazole-4-carboxamide + L-glutamate + H(+) [RHEA:24793]
Step 5 of 9: imidazole glycerol-phosphate synthase (EC 4.3.2.10); glutaminase (EC 3.5.1.2). Genes: hisH (D1B33_09560, A0A396SEJ7)
  5-[(5-phospho-1-deoxy-D-ribulos-1-ylimino)methylamino]-1-(5-phospho-beta-D-ribosyl)imidazole-4-carboxamide + L-glutamine = D-erythro-1-(imidazol-4-yl)glycerol 3-phosphate + 5-amino-1-(5-phospho-beta-D-ribosyl)imidazole-4-carboxamide + L-glutamate + H(+) [RHEA:24793]
  L-glutamine + H2O = L-glutamate + NH4(+) [RHEA:15889]
Step 6 of 9: imidazoleglycerol-phosphate dehydratase (EC 4.2.1.19). Genes: hisB (D1B33_09555, A0A396S700)
  D-erythro-1-(imidazol-4-yl)glycerol 3-phosphate = 3-(imidazol-4-yl)-2-oxopropyl phosphate + H2O [RHEA:11040]
Step 7 of 9: histidinol-phosphate transaminase (EC 2.6.1.9). Genes: hisC (D1B33_00220, A0A396SDI2)
  L-histidinol phosphate + 2-oxoglutarate = 3-(imidazol-4-yl)-2-oxopropyl phosphate + L-glutamate [RHEA:23744]
Step 8 of 9: histidinol-phosphatase (EC 3.1.3.15). Genes: hisJ (D1B33_15780, A0A396S4S4), D1B33_10080 (A0A396SB83)
  L-histidinol phosphate + H2O = L-histidinol + phosphate [RHEA:14465]
Step 9 of 9: histidinol dehydrogenase (EC 1.1.1.23). Genes: hisD (D1B33_09550, A0A396S7I4)
  L-histidinol + 2 NAD(+) + H2O = L-histidine + 2 NADH + 3 H(+) [RHEA:20641]

Not placed at a step:
Other members. Genes: hisZ (D1B33_09540, A0A396S701)

Pathway: L-histidine biosynthesis (amino-acid biosynthesis) in Ureibacillus yapensis.
